D-alanine biosynthesis in Mangrovimonas spongiae

Class: Amino-acid biosynthesis. Proteins placed by automatic annotation (unreviewed entries).

Sub-pathway: D-alanine from L-alanine
Step 1 of 1: alanine racemase (EC 5.1.1.1). Genes: alr (EJA19_01565, A0A3R9MGI2)
  L-alanine = D-alanine [RHEA:20249]
